EMBL GEMs Spiroplasma sabaudiense Ar 1343: Folate Metabolism
Organism: Spiroplasma sabaudiense Ar 1343
9 reactions and 5 genes.
The model file names no subsystems; reactions are grouped by the subsystem or pathway that their identifiers have in BiGG, VMH, KEGG or MetaCyc, so a group may be only a fragment of its pathway.

- 7,8-Dihydrofolate + Nicotinamide adenine dinucleotide phosphate <-> Nicotinamide adenine dinucleotide phosphate - reduced + Folate in the cytosol. Dihydrofolate reductase, encoded by WP_025251128.1.
- Glycolaldehyde + H2O + Nicotinamide adenine dinucleotide -> Glycolate + 2 H+ + Nicotinamide adenine dinucleotide - reduced in the cytosol. Glycolaldehyde dehydrogenase (EC 1.2.1.21), encoded by WP_025251161.1.
- 5,10-Methylenetetrahydrofolate + Nicotinamide adenine dinucleotide phosphate <-> 5,10-Methenyltetrahydrofolate + Nicotinamide adenine dinucleotide phosphate - reduced in the cytosol. Methylenetetrahydrofolate dehydrogenase (NADP) (EC 1.5.1.5), encoded by WP_025250664.1.
- H2O + 5,10-Methenyltetrahydrofolate <-> 10-Formyltetrahydrofolate + H+ in the cytosol. Methenyltetrahydrofolate cyclohydrolase (EC 3.5.4.9), encoded by WP_025250664.1.
- H2O + 5,10-Methenyltetrahydrofolate -> 5-Formyltetrahydrofolate + H+ in the cytosol. Tetrahydrofolate aminomethyltransferase (EC 2.1.2.10), encoded by WP_025250597.1.
- 5-Formyltetrahydrofolate + H+ -> H2O + 5,10-Methenyltetrahydrofolate in the cytosol. Aminomethyltransferase (EC 2.1.2.10), encoded by WP_025251169.1.
- 5-Formyltetrahydrofolate + L-Glutamate + H+ -> 5,6,7,8-Tetrahydrofolate + N-Formyl-L-glutamate in the cytosol. 5-Formyltetrahydrofolate (EC 2.1.2.5), no gene assigned.
- ATP + Formate + 5,6,7,8-Tetrahydrofolate -> 10-Formyltetrahydrofolate + ADP + Phosphate in the cytosol. Formate-tetrahydrofolate ligase (EC 6.3.4.3), encoded by WP_025250664.1.
- 5,10-Methylenetetrahydrofolate + Nicotinamide adenine dinucleotide -> 5,10-Methenyltetrahydrofolate + Nicotinamide adenine dinucleotide - reduced in the cytosol. Methylenetetrahydrofolate dehydrogenase  NAD (EC 1.5.1.15), encoded by WP_025250664.1.